UDP-N-acetyl-alpha-D-glucosamine biosynthesis in Arthrobacter crusticola

Class: Nucleotide-sugar biosynthesis. Proteins placed by automatic annotation (unreviewed entries).

Sub-pathway: UDP-N-acetyl-alpha-D-glucosamine from N-acetyl-alpha-D-glucosamine 1-phosphate
Step 1 of 1: UDP-N-acetylglucosamine diphosphorylase (EC 2.7.7.23); glucosamine-1-phosphate N-acetyltransferase (EC 2.3.1.157). Genes: glmU (E2F48_06605, A0A4R5U0H2)
  N-acetyl-alpha-D-glucosamine 1-phosphate + UTP + H(+) = UDP-N-acetyl-alpha-D-glucosamine + diphosphate [RHEA:13509]
  alpha-D-glucosamine 1-phosphate + acetyl-CoA = N-acetyl-alpha-D-glucosamine 1-phosphate + CoA + H(+) [RHEA:13725]
